Ascorbate and aldarate metabolism in Xenopus laevis
Subsystem of Path2Models BMID000000140919, a genome-scale metabolic model of Xenopus laevis. It holds 7 reactions and 12 genes.
The model assigns no subsystems; reactions are grouped by the KEGG pathway of their KEGG reaction, so a group may be only a fragment of its pathway. Arrows are two-way because the pipeline did not curate directions.

1. 2,5-dioxopentanoate:NADP+ 5-oxidoreductase (MNXR5727_i), EC 1.2.1.-, 1.2.1.26, 1.2.1.3
   H2O + NADP(+) + 2,5-dioxopentanoate <=> 2 H(+) + 2-oxoglutarate + NADPH  (intracellular)
   Genes: aldh3a2.S or aldh2.L or aldh3a2.L or aldh16a1.S

2. myo-Inositol:oxygen oxidoreductase (MNXR3107_i), EC 1.13.99.1
   H(+) + H2O + D-glucopyranuronate <=> myo-inositol + dioxygen  (intracellular)
   Genes: miox.L or miox.S

3. L-gulono-1,4-lactone:oxygen 2-oxidoreductase (MNXR32715_i), EC 1.1.3.24, 1.1.3.8
   dioxygen + L-gulono-1,4-lactone <=> hydrogen peroxide + L-xylo-hex-3-ulono-1,4-lactone  (intracellular)
   Genes: LOC101733882.L

4. R00647 (MNXR56196_i), EC 1.1.3.8
   H(+) + ascorbate <=> L-xylo-hex-3-ulono-1,4-lactone  (intracellular)
   Genes: LOC101733882.L

5. L-Gulono-1,4-lactone lactonohydrolase (MNXR5652_i), EC 3.1.1.17, 3.1.1.25
   H2O + L-gulono-1,4-lactone <=> H(+) + L-gulonate  (intracellular)
   Genes: rgn.L

6. UDP-glucose:NAD+ 6-oxidoreductase (MNXR24865_i), EC 1.1.1.22
   H2O + UDP-D-glucose(2-) + 2 NAD(+) <=> 3 H(+) + 2 NADH(2-) + UDP-alpha-D-glucuronate(3-)  (intracellular)
   Genes: ugdh.L or ugdh.S

7. D-Glucuronolactone:NAD+ oxidoreductase (MNXR31570_i), EC 1.2.1.3
   3 H(+) + NADH(2-) + D-glucarate <=> D-glucurono-6,3-lactone + 2 H2O + NAD(+)  (intracellular)
   Genes: aldh9a1.S or aldh3a2.S or aldh2.L or aldh7a1.L or aldh3a2.L or aldh16a1.S

Genes: ugdh.L, ugdh.S, aldh3a2.S, aldh2.L, aldh3a2.L, aldh16a1.S, LOC101733882.L, miox.L, miox.S, rgn.L, aldh9a1.S, aldh7a1.L